Oxidative phosphorylation - Phocaeicola vulgatus
KEGG pathway bvu00190
Organism: Phocaeicola vulgatus (Prokaryotes > Bacteria > Bacteroidota > Phocaeicola)
Genes are placed on KEGG's reference pathway by orthology. The organism may not use every step.
Class: Metabolism > Energy metabolism

Reactions:
Succinate + Quinone => Fumarate + Hydroquinone. Quinone + Succinate <=> Hydroquinone + Fumarate (R02164, EC 1.3.5.1). Catalysed by succinate dehydrogenase flavoprotein subunit: BVU_1240; succinate dehydrogenase iron-sulfur subunit: BVU_1241; succinate dehydrogenase cytochrome b subunit: BVU_1239.
Ubiquinone + NADH + H+ => Ubiquinol + NAD+. Ubiquinone + NADH + H+ + 4 H+ <=> Ubiquinol + NAD+ + 4 H+ (R11945, EC 7.1.1.2). Catalysed by NADH-quinone oxidoreductase subunit A: BVU_1759; NADH-quinone oxidoreductase subunit B: BVU_1758; NADH-quinone oxidoreductase subunit H: BVU_1756; NADH-quinone oxidoreductase subunit I: BVU_1755; NADH-quinone oxidoreductase subunit J: BVU_1754; NADH-quinone oxidoreductase subunit L: BVU_1752; NADH-quinone oxidoreductase subunit M: BVU_1751; NADH-quinone oxidoreductase subunit N: BVU_1750; NAD(P)H-quinone oxidoreductase subunit 4L: BVU_1753; NADH-quinone oxidoreductase subunit C/D: BVU_1757.

Other genes on the map:
BVU_2799: cytochrome D ubiquinol oxidase subunit I [K00425; EC 7.1.1.7]
BVU_2798: cytochrome D ubiquinol oxidase subunit II [K00426; EC 7.1.1.7]
BVU_3000: ATP synthase alpha chain [K02111; EC 7.1.2.2, 7.2.2.1]
BVU_2993: ATP synthase beta chain [K02112; EC 7.1.2.2, 7.2.2.1]
BVU_3001: ATP synthase gamma chain [K02115]
BVU_2999: ATP synthase delta chain [K02113]
BVU_2994: ATP synthase epsilon chain [K02114]
BVU_2996: ATP synthase A subunit [K02108]
BVU_2998: ATP synthase B subunit [K02109]
BVU_2997: ATP synthase C subunit [K02110]
BVU_3565: V-type ATP synthase subunit A [K02117; EC 7.1.2.2, 7.2.2.1]
BVU_3564: V-type ATP synthase subunit B [K02118]
BVU_3563: V-type ATP synthase subunit D [K02120]
BVU_3567: V-type ATP synthase subunit E [K02121]
BVU_3562: putative V-type ATP synthase subunit I [K02123]
BVU_3561: V-type ATP synthase subunit K [K02124]
BVU_0296: polyphosphate kinase [K00937; EC 2.7.4.1]
BVU_2990: polyphosphate kinase [K00937; EC 2.7.4.1]

Modules complete in this genome:
F-type ATPase, prokaryotes and chloroplasts (M00157)
